A KEGG organism pathway
Organism: Pseudopelagicola sp. nBUS_20
Derived from the reference map by orthology, which does not show that the pathway is active here.
Only part of this genome's gene assignments is listed here.

Reactions:
* Acetyl-[acyl-carrier protein] + Malonyl-[acyl-carrier protein] => Acetoacetyl-[acp]. Acetyl-[acyl-carrier protein] + Malonyl-[acyl-carrier protein] <=> Acetoacetyl-[acp] + CO2 + Acyl-carrier protein (R04355, EC 2.3.1.179, 2.3.1.41). Catalysed by 3-oxoacyl-[acyl-carrier-protein] synthase I: fabB (ACMAZE_06720); 3-oxoacyl-[acyl-carrier-protein] synthase II: fabF (ACMAZE_07785).
* (3R)-3-Hydroxybutanoyl-[acyl-carrier protein] <=> But-2-enoyl-[acyl-carrier protein]. (3R)-3-Hydroxybutanoyl-[acyl-carrier protein] <=> But-2-enoyl-[acyl-carrier protein] + H2O (R04428, EC 4.2.1.59). Catalysed by 3-hydroxyacyl-[acyl-carrier protein] dehydratase / trans-2-decenoyl-[acyl-carrier protein] isomerase: fabA (ACMAZE_06725).
* Butyryl-[acp] + Malonyl-[acyl-carrier protein] => 3-Oxohexanoyl-[acp]. Butyryl-[acp] + Malonyl-[acyl-carrier protein] <=> 3-Oxohexanoyl-[acp] + CO2 + Acyl-carrier protein (R04952, EC 2.3.1.179, 2.3.1.41). Catalysed by 3-oxoacyl-[acyl-carrier-protein] synthase I: fabB; 3-oxoacyl-[acyl-carrier-protein] synthase II: fabF.
* (3R)-3-Hydroxyhexanoyl-[acyl-carrier protein] <=> trans-Hex-2-enoyl-[acp]. (3R)-3-Hydroxyhexanoyl-[acyl-carrier protein] <=> trans-Hex-2-enoyl-[acp] + H2O (R04954, EC 4.2.1.59). Catalysed by 3-hydroxyacyl-[acyl-carrier protein] dehydratase / trans-2-decenoyl-[acyl-carrier protein] isomerase: fabA.
* Hexanoyl-[acp] + Malonyl-[acyl-carrier protein] => 3-Oxooctanoyl-[acp]. Hexanoyl-[acp] + Malonyl-[acyl-carrier protein] <=> 3-Oxooctanoyl-[acp] + CO2 + Acyl-carrier protein (R04957, EC 2.3.1.179, 2.3.1.41). Catalysed by 3-oxoacyl-[acyl-carrier-protein] synthase I: fabB; 3-oxoacyl-[acyl-carrier-protein] synthase II: fabF.
* (3R)-3-Hydroxyoctanoyl-[acyl-carrier protein] <=> trans-Oct-2-enoyl-[acp]. (3R)-3-Hydroxyoctanoyl-[acyl-carrier protein] <=> trans-Oct-2-enoyl-[acp] + H2O (R04537, EC 4.2.1.59). Catalysed by 3-hydroxyacyl-[acyl-carrier protein] dehydratase / trans-2-decenoyl-[acyl-carrier protein] isomerase: fabA.
* Octanoyl-[acp] + Malonyl-[acyl-carrier protein] => 3-Oxodecanoyl-[acp]. Octanoyl-[acp] + Malonyl-[acyl-carrier protein] <=> 3-Oxodecanoyl-[acp] + CO2 + Acyl-carrier protein (R04960, EC 2.3.1.179, 2.3.1.41). Catalysed by 3-oxoacyl-[acyl-carrier-protein] synthase I: fabB; 3-oxoacyl-[acyl-carrier-protein] synthase II: fabF.
* (3R)-3-Hydroxydecanoyl-[acyl-carrier protein] <=> trans-Dec-2-enoyl-[acp]. (3R)-3-Hydroxydecanoyl-[acyl-carrier protein] <=> trans-Dec-2-enoyl-[acp] + H2O (R04535, EC 4.2.1.59). Catalysed by 3-hydroxyacyl-[acyl-carrier protein] dehydratase / trans-2-decenoyl-[acyl-carrier protein] isomerase: fabA.
* Decanoyl-[acp] + Malonyl-[acyl-carrier protein] => 3-Oxododecanoyl-[acp]. Decanoyl-[acp] + Malonyl-[acyl-carrier protein] <=> 3-Oxododecanoyl-[acp] + CO2 + Acyl-carrier protein (R04963, EC 2.3.1.179, 2.3.1.41). Catalysed by 3-oxoacyl-[acyl-carrier-protein] synthase I: fabB; 3-oxoacyl-[acyl-carrier-protein] synthase II: fabF.
* (3R)-3-Hydroxydodecanoyl-[acyl-carrier protein] <=> trans-Dodec-2-enoyl-[acp]. (3R)-3-Hydroxydodecanoyl-[acyl-carrier protein] <=> trans-Dodec-2-enoyl-[acp] + H2O (R04965, EC 4.2.1.59). Catalysed by 3-hydroxyacyl-[acyl-carrier protein] dehydratase / trans-2-decenoyl-[acyl-carrier protein] isomerase: fabA.
* Dodecanoyl-[acyl-carrier protein] + Malonyl-[acyl-carrier protein] => 3-Oxotetradecanoyl-[acp]. Dodecanoyl-[acyl-carrier protein] + Malonyl-[acyl-carrier protein] <=> 3-Oxotetradecanoyl-[acp] + CO2 + Acyl-carrier protein (R04726, EC 2.3.1.179, 2.3.1.41). Catalysed by 3-oxoacyl-[acyl-carrier-protein] synthase I: fabB; 3-oxoacyl-[acyl-carrier-protein] synthase II: fabF.
* (3R)-3-Hydroxytetradecanoyl-[acyl-carrier protein] <=> trans-Tetradec-2-enoyl-[acp]. (3R)-3-Hydroxytetradecanoyl-[acyl-carrier protein] <=> trans-Tetradec-2-enoyl-[acp] + H2O (R04568, EC 4.2.1.59). Catalysed by 3-hydroxyacyl-[acyl-carrier protein] dehydratase / trans-2-decenoyl-[acyl-carrier protein] isomerase: fabA.
* Tetradecanoyl-[acp] + Malonyl-[acyl-carrier protein] => 3-Oxohexadecanoyl-[acp]. Tetradecanoyl-[acp] + Malonyl-[acyl-carrier protein] <=> 3-Oxohexadecanoyl-[acp] + CO2 + Acyl-carrier protein (R04968, EC 2.3.1.179, 2.3.1.41). Catalysed by 3-oxoacyl-[acyl-carrier-protein] synthase I: fabB; 3-oxoacyl-[acyl-carrier-protein] synthase II: fabF.
* (3R)-3-Hydroxypalmitoyl-[acyl-carrier protein] <=> trans-Hexadec-2-enoyl-[acp]. (3R)-3-Hydroxypalmitoyl-[acyl-carrier protein] <=> trans-Hexadec-2-enoyl-[acp] + H2O (R04544, EC 4.2.1.59). Catalysed by 3-hydroxyacyl-[acyl-carrier protein] dehydratase / trans-2-decenoyl-[acyl-carrier protein] isomerase: fabA.
* Acetyl-CoA <=> Malonyl-CoA. ATP + Acetyl-CoA + HCO3- <=> ADP + Orthophosphate + Malonyl-CoA (R00742, EC 6.4.1.2). Catalysed by acetyl-CoA carboxylase, biotin carboxylase subunit: accC (ACMAZE_07225); acetyl-CoA carboxylase carboxyl transferase subunit beta: accD (ACMAZE_17005).
* Acyl-[acyl-carrier protein] + Malonyl-[acyl-carrier protein] => 3-Oxoacyl-[acyl-carrier protein]. Acyl-[acyl-carrier protein] + Malonyl-[acyl-carrier protein] <=> 3-Oxoacyl-[acyl-carrier protein] + CO2 + Acyl-carrier protein (R02768, EC 2.3.1.179, 2.3.1.41). Catalysed by 3-oxoacyl-[acyl-carrier-protein] synthase I: fabB; 3-oxoacyl-[acyl-carrier-protein] synthase II: fabF.
* (3R)-3-Hydroxyacyl-[acyl-carrier protein] <=> trans-2,3-Dehydroacyl-[acyl-carrier protein]. (3R)-3-Hydroxyacyl-[acyl-carrier protein] <=> trans-2,3-Dehydroacyl-[acyl-carrier protein] + H2O (R10208, EC 4.2.1.59). Catalysed by 3-hydroxyacyl-[acyl-carrier protein] dehydratase / trans-2-decenoyl-[acyl-carrier protein] isomerase: fabA.
* Hexadecanoyl-[acp] + Malonyl-[acyl-carrier protein] => 3-Oxostearoyl-[acp]. Hexadecanoyl-[acp] + Malonyl-[acyl-carrier protein] <=> 3-Oxostearoyl-[acp] + Acyl-carrier protein + CO2 (R07762, EC 2.3.1.179, 2.3.1.41). Catalysed by 3-oxoacyl-[acyl-carrier-protein] synthase I: fabB; 3-oxoacyl-[acyl-carrier-protein] synthase II: fabF.
* trans-Dec-2-enoyl-[acp] <=> cis-Dec-3-enoyl-[acp] (R07639, EC 5.3.3.14). Catalysed by 3-hydroxyacyl-[acyl-carrier protein] dehydratase / trans-2-decenoyl-[acyl-carrier protein] isomerase: fabA.

Name of this pathway: Fatty acid biosynthesis - Pseudopelagicola sp. nBUS_20
KEGG pathway psnu00061
Class: Metabolism > Lipid metabolism
